# Acarbose and validamycin biosynthesis - Catenovulum adriaticum
KEGG pathway catt00525
Organism: Catenovulum adriaticum (Prokaryotes > Bacteria > other Gammaproteobacteria > Catenovulum)
The steps and any description are KEGG's general ones. This genome's genes are matched to them by orthology.
Class: Metabolism > Biosynthesis of other secondary metabolites

Reactions
D-Glucose 1-phosphate => dTDP-glucose. dTTP + D-Glucose 1-phosphate <=> Diphosphate + dTDP-glucose (R02328, EC 2.7.7.24). Catalysed by glucose-1-phosphate thymidylyltransferase: rfbA (OLW01_09325).
dTDP-glucose => dTDP-4-oxo-6-deoxy-D-glucose. dTDP-glucose <=> dTDP-4-oxo-6-deoxy-D-glucose + H2O (R06513, EC 4.2.1.46). Catalysed by dTDP-glucose 4,6-dehydratase: rfbB (OLW01_09330).
